Methylglyoxal Metabolism in Pedobacter agri PB92
Subsystem of EMBL GEMs Pedobacter agri PB92, a genome-scale metabolic model of Pedobacter agri PB92. It holds 4 reactions and 4 genes.
The model file names no subsystems; reactions are grouped by the subsystem or pathway that their identifiers have in BiGG, VMH, KEGG or MetaCyc, so a group may be only a fragment of its pathway.

1. Methylglyoxal synthase, EC 4.2.3.3
   Dihydroxyacetone phosphate → Methylglyoxal + Phosphate  (cytosol)
   Genes: WP_010602102.1 (can also be spontaneous)

2. Aldose reductase (methylglyoxal), EC 1.1.1.-
   H+ + Methylglyoxal + NADPH → Acetol + NADP+  (cytosol)
   Genes: WP_010603540.1

3. Lactoylglutathione lyase, EC 4.4.1.5
   Reduced glutathione + Methylglyoxal → (R)-S-Lactoylglutathione  (cytosol)
   Genes: gloA2 [WP_010602317_1]

4. Hydroxyacylglutathione hydrolase, EC 3.1.2.6
   H2O + (R)-S-Lactoylglutathione → Reduced glutathione + H+ + D-Lactate  (cytosol)
   Genes: OQZ29_RS07625 [WP_010600478_1]

Genes: WP_010603540.1, OQZ29_RS07625, gloA2, WP_010602102.1